# Parkinson disease - Nyctereutes procyonoides (raccoon dog)
KEGG pathway npo05012
Organism: Nyctereutes procyonoides (raccoon dog) (Eukaryotes > Animals > Mammals > Carnivora)
Projected from a reference pathway through KEGG orthologs, so not all of it need apply to this organism.
Class: Human Diseases > Neurodegenerative disease

[Interactions and regulation (reference wiring, genes placed by orthology)]
- UBA1/UBA7 binds UBA52 group (UBA52, RPS27A, UBB, UBC, 129508717 [RP-L40e], 129508005 [RP-S27Ae], 129518532 [RP-S27Ae], 129520671 [RP-S27Ae]).
- PRKN has lost its interaction with UBE2L3 group (UBE2L3, UBE2L6, 129502499 [UBE2L3], 129509257 [UBE2L3]), the complex of PSMA6 group (PSMA6, PSMA2, PSMA4, PSMA7, PSMA8, PSMA5, PSMA1, PSMA3, PSMB6, PSMB7, PSMB3, PSMB2, PSMB5, PSMB1, PSMB4, 129514759 [PSMA6], 129516087 [PSMA7], 129494563 [PSMA1], 129494788 [PSMA1], 129496326 [PSMA1], 129496698 [PSMA1], 129498861 [PSMA1], 129499236 [PSMA1], 129504199 [PSMA1], 129508657 [PSMA1], 129515388 [PSMA1], 129515397 [PSMA1], 129516469 [PSMA1], 129518477 [PSMA1], 129501655 [PSMA3], 129515093 [PSMA3], 129519536 [PSMA3]) + PSMC2 group (PSMC2, PSMC1, PSMC4, PSMC6, PSMC3, PSMC5, PSMD2, PSMD1, PSMD3, PSMD9, PSMD12, PSMD11, PSMD6, PSMD7, PSMD13, PSMD4, PSMD14, PSMD8, ADRM1, SEM1, 129512868 [PSMD12], 129504638 [SHFM1]), SNCA, GPR37, SEPTIN5 and SNCAIP.
- UBE2L3 group binds UBA52 group.
- UBA52 group binds UBA52 group.
- SNCA inhibits the complex of PSMA6 group + PSMC2 group.
- SNCA inhibits HSPA5.
- HSPA5 inhibits ATF6, ERN1 and EIF2AK3.
- ATF6 induces expression of DDIT3.
- EIF2AK3 activates EIF2S1.
- EIF2S1 activates ATF4.
- ATF4 induces expression of DDIT3.
- ERN1 activates XBP1.
- Adenosine activates ADORA2A.
- ADORA2A activates GNAL group (GNAL, GNAS, 129497848 [GNAS], 129512833 [GNAS]).
- GNAL group activates ADCY5.
- ADCY5 activates 3',5'-Cyclic AMP.
- 3',5'-Cyclic AMP activates PRKACB/PRKACA.
- Calcium cation activates CALM1 group (CALM1, CALML6, CALM3, CALML4, CALM2, CALML5, 129513685 [CALM]).
- CALM1 group activates CAMK2G group (CAMK2G, CAMK2A, CAMK2B, CAMK2D).
- CAMK2G group activates MAPT by phosphorylation.
- PRKN activates PLCG1.
- PLCG1 activates D-myo-Inositol 1,4,5-trisphosphate and Diacylglycerol.
- D-myo-Inositol 1,4,5-trisphosphate activates ITPR1/ITPR2/ITPR3.
- ITPR1/ITPR2/ITPR3 activates Calcium cation.
- PRKN has lost its interaction with MAOB/MAOA.
- SNCA has lost its interaction with TH.
- Dopamine has lost its interaction with DRD2 and DRD1.
- DRD2 has lost its interaction with GNAI1/GNAI3/GNAI2.
- GNAI1/GNAI3/GNAI2 has lost its interaction with ADCY5.
- DRD1 has lost its interaction with GNAL group.
- GNAL group has lost its interaction with ADCY5.
- ADCY5 has lost its interaction with 3',5'-Cyclic AMP.
- 3',5'-Cyclic AMP has lost its interaction with PRKACB/PRKACA.
- SNCA inhibits SLC18A1/SLC18A2.
- Rotenone inhibits ND1 group (ND1, ND2, ND3, ND4, ND4L, ND5, ND6, NDUFV1, NDUFV2, NDUFV3, NDUFA1, NDUFA2, NDUFA3, COXFA4, COXFA4L2, NDUFA5, NDUFA6, NDUFA7, NDUFA8, NDUFA9, NDUFA10, NDUFAB1, NDUFA11, NDUFA12, NDUFA13, NDUFB2, NDUFB3, NDUFB4, NDUFB5, NDUFB6, NDUFB7, NDUFB8, NDUFB9, NDUFB10, NDUFB11, NDUFS1, NDUFS2, NDUFS3, NDUFS4, NDUFS5, NDUFS6, NDUFS7, NDUFS8, NDUFC1, NDUFC2, 129496000 [NDUFV3], 129509004 [NDUFA1], 129510084 [NDUFA2], 129516053 [NDUFA3], 129521197 [NDUFA3], 129494510 [NDUFA4], 129494624 [NDUFA4], 129506342 [NDUFA4], 129511392 [NDUFA4], 129513361 [NDUFA4], 129521225 [NDUFA4], 129499056 [NDUFA5], 129508091 [NDUFA5], 129509859 [NDUFA5], 129513410 [NDUFA5], 129521758 [NDUFA9], 129504115 [NDUFA11], 129518682 [NDUFB2], 129507967 [NDUFB10], 129519941 [NDUFS4], 129503595 [NDUFC1]).
- Manganese inhibits SDHA group (SDHA, SDHB, SDHC, SDHD).
- 1-Methyl-4-phenylpyridinium inhibits ND1 group.
- PINK1 inhibits ND1 group.
- SNCA inhibits ND1 group.
- Calcium cation activates VDAC1 group (VDAC1, SLC25A4, SLC25A31, SLC25A5, SLC25A6, PPIF, VDAC2, VDAC3).
- VDAC1 group activates 129502969 [CYC] group (129502969 [CYC], 129506647 [CYC], 129515281 [CYC], 129518214 [CYC]).
- 129502969 [CYC] group activates CASP9.
- CASP9 activates CASP3.
- TRAP1 inhibits 129502969 [CYC] group.
- PINK1 has lost its interaction with HTRA2.
- HTRA2 inhibits 129502969 [CYC] group.
- APAF1 activates CASP9.
- Maneb inhibits CYTB group (CYTB, 129499648 [UQCRFS1], 129502532 [CYC1], 129522437 [QCR1], 129500429 [QCR2], 129504493 [QCR2], 129519488 [QCR2], 129520545 [QCR6], 129495773 [QCR7], 129495294 [QCR8], 129508006 [QCR9], 129518582 [QCR10], 129521701 [QCR10]).
- PINK1 has lost its interaction with PRKN.
- PRKN has lost its interaction with MFN1/MFN2.
- PARK7 has lost its interaction with BCL2L1.
- BCL2L1 has lost its interaction with BAX.
- BAX activates 129502969 [CYC] group.
- PRKN has lost its interaction with BAX.
- SNCA inhibits KIF5A group (KIF5A, KIF5B, KLC1, KLC3, KLC2, KLC4, 129495533 [KIF5], 129514572 [KIF5]).
- TUBA8 group (TUBA8, TUBAL3, TUBA4A, 129505966 [TUBA], 129506205 [TUBA], 129507883 [TUBA], 129508060 [TUBA], 129517335 [TUBA], 129517394 [TUBA], 129517395 [TUBA], 129522967 [TUBA]) binds TUBB1 group (TUBB1, TUBB3, TUBB2A, TUBB8B, TUBB6, TUBB, TUBB4B, TUBB4A, 129507900 [TUBB]).
- Reactive oxygen species inhibits KEAP1/129508832 [KLHL19] and TXN/TXN2.
- TXN/TXN2 inhibits the complex of DAXX + MAP3K5.
- The complex of DAXX + MAP3K5 activates MAPK9/MAPK10/MAPK8.
- KEAP1/129508832 [KLHL19] inhibits NFE2L2.
- NFE2L2 induces expression of TXN/TXN2.
- DAXX has lost its interaction with PARK7 and TP53.
- PARK7 has lost its interaction with the complex of DAXX + MAP3K5, NFE2L2 and TP53.
- TP53 induces expression of DUSP1.

[Genes]
- SDHA (129498603): succinate dehydrogenase [ubiquinone] flavoprotein subunit, mitochondrial isoform X1 [K00234; EC 1.3.5.1]
- SDHB (129513882): succinate dehydrogenase [ubiquinone] iron-sulfur subunit, mitochondrial [K00235; EC 1.3.5.1]
- SDHC (129515276): succinate dehydrogenase cytochrome b560 subunit, mitochondrial isoform X1 [K00236]
- SDHD (129497237): succinate dehydrogenase [ubiquinone] cytochrome b small subunit, mitochondrial isoform X1 [K00237]
- MAOB (129518550): amine oxidase [flavin-containing] B [K00274; EC 1.4.3.4]
- MAOA (129518630): amine oxidase [flavin-containing] A [K00274; EC 1.4.3.4]
- 129499648: cytochrome b-c1 complex subunit Rieske, mitochondrial [K00411; EC 7.1.1.8]
- CYTB (8690252): cytochrome b [K00412]
- 129502532: cytochrome c1, heme protein, mitochondrial [K00413]
- 129522437: cytochrome b-c1 complex subunit 1, mitochondrial isoform X1 [K00414]
- 129500429: LOW QUALITY PROTEIN: cytochrome b-c1 complex subunit 2, mitochondrial-like [K00415]
- 129504493: cytochrome b-c1 complex subunit 2, mitochondrial-like [K00415]
- 129519488: cytochrome b-c1 complex subunit 2, mitochondrial [K00415]
- 129520545: cytochrome b-c1 complex subunit 6, mitochondrial isoform X1 [K00416]
- 129495773: cytochrome b-c1 complex subunit 7 [K00417]
- 129495294: cytochrome b-c1 complex subunit 8 [K00418]
- 129508006: cytochrome b-c1 complex subunit 9 [K00419]
- 129518582: cytochrome b-c1 complex subunit 10-like [K00420]
- 129521701: cytochrome b-c1 complex subunit 10 [K00420]
- TH (129503139): tyrosine 3-monooxygenase isoform X1 [K00501; EC 1.14.16.2]
- PLCG1 (129493567): 1-phosphatidylinositol 4,5-bisphosphate phosphodiesterase gamma-1 isoform X1 [K01116; EC 3.1.4.11]
- APAF1 (129516890): apoptotic protease-activating factor 1 isoform X1 [K02084]
- ATP8 (8690244): ATP synthase F0 subunit 8 [K02125]
- ATP6 (8690245): ATP synthase F0 subunit 6 [K02126]
- 129519449: ATP synthase F(0) complex subunit B1, mitochondrial [K02127]
- 129498171: ATP synthase F(0) complex subunit C3, mitochondrial-like [K02128]
- ATP5MC3 (129498343): ATP synthase F(0) complex subunit C3, mitochondrial [K02128]
- 129498425: ATP synthase F(0) complex subunit C2, mitochondrial-like [K02128]
- 129505346: ATP synthase F(0) complex subunit C2, mitochondrial-like [K02128]
- 129508686: ATP synthase F(0) complex subunit C2, mitochondrial-like [K02128]
- ATP5MC1 (129510792): ATP synthase F(0) complex subunit C1, mitochondrial [K02128]
- 129515951: ATP synthase F(0) complex subunit C2, mitochondrial-like [K02128]
- ATP5MC2 (129517425): ATP synthase F(0) complex subunit C2, mitochondrial [K02128]
- 129522930: ATP synthase F(0) complex subunit C1, mitochondrial-like [K02128]
- ATP5PF (129502045): ATP synthase-coupling factor 6, mitochondrial [K02131]
- 129503669: ATP synthase-coupling factor 6, mitochondrial-like [K02131]
- 129516593: ATP synthase-coupling factor 6, mitochondrial-like [K02131]
- 129504175: LOW QUALITY PROTEIN: ATP synthase subunit alpha, mitochondrial-like [K02132]
- ATP5F1A (129509109): ATP synthase subunit alpha, mitochondrial [K02132]
- ATP5F1B (129511451): ATP synthase subunit beta, mitochondrial [K02133; EC 7.1.2.2]
- ATP5F1D (129521532): ATP synthase subunit delta, mitochondrial [K02134]
- ATP5F1E (129496069): ATP synthase subunit epsilon, mitochondrial [K02135]
- ATP5F1C (129513489): ATP synthase subunit gamma, mitochondrial isoform X1 [K02136]
- 129501951: ATP synthase subunit O, mitochondrial-like [K02137]
- ATP5PO (129502231): ATP synthase subunit O, mitochondrial [K02137]
- 129509756: ATP synthase subunit O, mitochondrial-like [K02137]
- 129494111: ATP synthase subunit d, mitochondrial-like [K02138]
- 129499831: ATP synthase subunit d, mitochondrial-like [K02138]
- 129502961: ATP synthase subunit d, mitochondrial-like [K02138]
- ATP5PD (129506018): ATP synthase subunit d, mitochondrial isoform X1 [K02138]
- 129506907: ATP synthase subunit d, mitochondrial-like [K02138]
- 129506970: ATP synthase subunit d, mitochondrial-like [K02138]
- 129507172: ATP synthase subunit d, mitochondrial-like [K02138]
- 129508600: ATP synthase subunit d, mitochondrial-like [K02138]
- 129508642: ATP synthase subunit d, mitochondrial-like [K02138]
- 129512446: ATP synthase subunit d, mitochondrial-like [K02138]
- 129516361: ATP synthase subunit d, mitochondrial-like [K02138]
- 129516631: ATP synthase subunit d, mitochondrial-like [K02138]
- 129516764: ATP synthase subunit d, mitochondrial-like [K02138]
- 129517920: ATP synthase subunit d, mitochondrial-like [K02138]
- 129518121: ATP synthase subunit d, mitochondrial-like [K02138]
- BAX (129501028): apoptosis regulator BAX isoform X1 [K02159]
- CALM1 (129495972): calmodulin-1 [K02183]
- CALML6 (129497741): calmodulin-like protein 6 [K02183]
- CALM3 (129500769): calmodulin-3 [K02183]
- CALML4 (129506414): calmodulin-like protein 4 isoform X1 [K02183]
- CALM2 (129511712): calmodulin-2 isoform X1 [K02183]
- 129513685: calmodulin-like protein 3 [K02183]
- CALML5 (129513765): calmodulin-like protein 5 [K02183]
- CASP3 (129503548): caspase-3 isoform X1 [K02187; EC 3.4.22.56]
- COX1 (8690242): cytochrome c oxidase subunit I [K02256; EC 7.1.1.9]
- COX2 (8690243): cytochrome c oxidase subunit II [K02261]
- COX3 (8690246): cytochrome c oxidase subunit III [K02262]
- 129495759: cytochrome c oxidase subunit 4 isoform 2, mitochondrial [K02263]
- 129497908: cytochrome c oxidase subunit 4 isoform 1, mitochondrial [K02263]
- 129506420: cytochrome c oxidase subunit 5A, mitochondrial [K02264]
- 129503401: cytochrome c oxidase subunit 5B, mitochondrial-like [K02265]
- 129511767: cytochrome c oxidase subunit 5B, mitochondrial [K02265]
- 129506563: LOW QUALITY PROTEIN: cytochrome c oxidase subunit 6A1, mitochondrial-like [K02266]
- 129507766: cytochrome c oxidase subunit 6A1, mitochondrial [K02266]
- 129515528: cytochrome c oxidase subunit 6A1, mitochondrial-like [K02266]
- 129517494: cytochrome c oxidase subunit 6A1, mitochondrial-like [K02266]
- 129517582: cytochrome c oxidase subunit 6A1, mitochondrial-like [K02266]
- 129519968: cytochrome c oxidase subunit 6A2, mitochondrial [K02266]
- 129496649: cytochrome c oxidase subunit 6B1-like [K02267]
- 129496689: cytochrome c oxidase subunit 6B1-like [K02267]
- 129500731: cytochrome c oxidase subunit 6B2 isoform X1 [K02267]
- 129500820: cytochrome c oxidase subunit 6B1 [K02267]
- 129502847: cytochrome c oxidase subunit 6B1 [K02267]
- 129507555: cytochrome c oxidase subunit 6B1-like [K02267]
- 129510891: cytochrome c oxidase subunit 6B1-like [K02267]
- 129513370: cytochrome c oxidase subunit 6B1-like [K02267]
- 129495809: cytochrome c oxidase subunit 6C [K02268]
- 129495992: cytochrome c oxidase subunit 7A2, mitochondrial-like [K02270]
- 129500365: cytochrome c oxidase subunit 7A1, mitochondrial [K02270]
- COX7A2L (129510725): LOW QUALITY PROTEIN: cytochrome c oxidase subunit 7A-related protein, mitochondrial [K02270]
- 129513127: cytochrome c oxidase subunit 7A2, mitochondrial [K02270]
- 129516441: cytochrome c oxidase subunit 7A2, mitochondrial-like [K02270]
- 129518196: cytochrome c oxidase subunit 7A2, mitochondrial-like [K02270]
- 129503871: cytochrome c oxidase subunit 7B, mitochondrial-like [K02271]
- 129510926: cytochrome c oxidase subunit 7B, mitochondrial [K02271]
- 129517518: cytochrome c oxidase subunit 7B, mitochondrial [K02271]
- 129517615: cytochrome c oxidase subunit 7B, mitochondrial-like [K02271]
- 129518990: cytochrome c oxidase subunit 7B2, mitochondrial [K02271]
- 129504239: cytochrome c oxidase subunit 7C, mitochondrial-like [K02272]
- 129504628: cytochrome c oxidase subunit 7C, mitochondrial-like [K02272]
- 129512105: cytochrome c oxidase subunit 7C, mitochondrial-like [K02272]
- 129513948: cytochrome c oxidase subunit 7C, mitochondrial [K02272]
- 129521089: cytochrome c oxidase subunit 7C, mitochondrial [K02272]
- 129502199: cytochrome c oxidase subunit 8A, mitochondrial [K02273]
- 129507470: cytochrome c oxidase subunit 8A, mitochondrial-like [K02273]
- 129510565: cytochrome c oxidase subunit 8A, mitochondrial-like [K02273]
- 129517597: cytochrome c oxidase subunit 8A, mitochondrial-like [K02273]
- DAXX (129512302): death domain-associated protein 6 [K02308]
- 129494563: proteasome subunit alpha type-1-like [K02725; EC 3.4.25.1]
- 129494788: proteasome subunit alpha type-1-like [K02725; EC 3.4.25.1]
- 129496326: proteasome subunit alpha type-1-like [K02725; EC 3.4.25.1]
- 129496698: proteasome subunit alpha type-1-like [K02725; EC 3.4.25.1]
- 129498861: proteasome subunit alpha type-1-like [K02725; EC 3.4.25.1]
- 129499236: proteasome subunit alpha type-1-like [K02725; EC 3.4.25.1]
- 129504199: proteasome subunit alpha type-1 [K02725; EC 3.4.25.1]
- PSMA1 (129505151): proteasome subunit alpha type-1 [K02725; EC 3.4.25.1]
- 129508657: proteasome subunit alpha type-1-like [K02725; EC 3.4.25.1]
- 129515388: proteasome subunit alpha type-1-like [K02725; EC 3.4.25.1]
- 129515397: proteasome subunit alpha type-1-like [K02725; EC 3.4.25.1]
- 129516469: proteasome subunit alpha type-1-like [K02725; EC 3.4.25.1]
- 129518477: proteasome subunit alpha type-1-like [K02725; EC 3.4.25.1]
- PSMA2 (129494378): proteasome subunit alpha type-2 [K02726; EC 3.4.25.1]
- PSMA3 (129496265): proteasome subunit alpha type-3 [K02727; EC 3.4.25.1]
- 129501655: proteasome subunit alpha type-3-like [K02727; EC 3.4.25.1]
- 129515093: proteasome subunit alpha type-3-like [K02727; EC 3.4.25.1]
- 129519536: proteasome subunit alpha type-3-like [K02727; EC 3.4.25.1]
- PSMA4 (129519758): proteasome subunit alpha type-4 [K02728; EC 3.4.25.1]
- PSMA5 (129519958): proteasome subunit alpha type-5 [K02729; EC 3.4.25.1]
- PSMA6 (129499526): proteasome subunit alpha type-6 isoform X1 [K02730; EC 3.4.25.1]
- 129514759: proteasome subunit alpha type-6-like [K02730; EC 3.4.25.1]
- PSMA7 (129498409): proteasome subunit alpha type-7 [K02731; EC 3.4.25.1]
- PSMA8 (129509073): proteasome subunit alpha-type 8 isoform X1 [K02731; EC 3.4.25.1]
- 129516087: proteasome subunit alpha type-7-like [K02731; EC 3.4.25.1]
- PSMB1 (129512966): proteasome subunit beta type-1 [K02732; EC 3.4.25.1]
- PSMB2 (129520861): proteasome subunit beta type-2 isoform X1 [K02734; EC 3.4.25.1]
- PSMB3 (129507717): proteasome subunit beta type-3 [K02735; EC 3.4.25.1]
- PSMB4 (129501288): proteasome subunit beta type-4 [K02736; EC 3.4.25.1]
- PSMB5 (129499566): proteasome subunit beta type-5 [K02737; EC 3.4.25.1]
- PSMB6 (129497339): proteasome subunit beta type-6 [K02738; EC 3.4.25.1]
- PSMB7 (129515341): proteasome subunit beta type-7 [K02739; EC 3.4.25.1]
- 129508717: ubiquitin-60S ribosomal protein L40-like [K02927]
- UBA52 (129521762): ubiquitin-60S ribosomal protein L40 [K02927]
- 129508005: ubiquitin-40S ribosomal protein S27a [K02977]
- RPS27A (129511787): ubiquitin-40S ribosomal protein S27a [K02977]
- 129518532: ubiquitin-40S ribosomal protein S27a-like [K02977]
- 129520671: ubiquitin-40S ribosomal protein S27a-like [K02977]
- PSMD2 (129498487): 26S proteasome non-ATPase regulatory subunit 2 [K03028]
- PSMD4 (129501518): 26S proteasome non-ATPase regulatory subunit 4 [K03029]
- PSMD14 (129498701): 26S proteasome non-ATPase regulatory subunit 14 [K03030]
- PSMD8 (129499914): 26S proteasome non-ATPase regulatory subunit 8 [K03031]
- PSMD1 (129493603): 26S proteasome non-ATPase regulatory subunit 1 [K03032]
- PSMD3 (129505415): 26S proteasome non-ATPase regulatory subunit 3 [K03033]
- 129512868: LOW QUALITY PROTEIN: 26S proteasome non-ATPase regulatory subunit 12-like [K03035]
- PSMD12 (129515416): 26S proteasome non-ATPase regulatory subunit 12 [K03035]
- PSMD11 (129515240): 26S proteasome non-ATPase regulatory subunit 11 [K03036]
- PSMD6 (129522308): 26S proteasome non-ATPase regulatory subunit 6 [K03037]
- PSMD7 (129497533): 26S proteasome non-ATPase regulatory subunit 7 [K03038]
- PSMD13 (129494302): 26S proteasome non-ATPase regulatory subunit 13 [K03039]
- PSMC2 (129494062): 26S proteasome regulatory subunit 7 [K03061]
- PSMC1 (129496104): 26S proteasome regulatory subunit 4 isoform X1 [K03062]
- PSMC4 (129501026): 26S proteasome regulatory subunit 6B [K03063]
- PSMC6 (129496164): 26S proteasome regulatory subunit 10B [K03064]
- PSMC3 (129503039): 26S proteasome regulatory subunit 6A isoform X1 [K03065]
- PSMC5 (129511360): 26S proteasome regulatory subunit 8 isoform X1 [K03066]
- UBA1 (129517789): ubiquitin-like modifier-activating enzyme 1 [K03178; EC 6.2.1.45]
- EIF2S1 (129496206): eukaryotic translation initiation factor 2 subunit 1 [K03237]
- TXN (129495005): thioredoxin [K03671]
- TXN2 (129512096): thioredoxin [K03671]
- ND1 (8690253): NADH dehydrogenase subunit 1 [K03878; EC 7.1.1.2]
- ND2 (8690241): NADH dehydrogenase subunit 2 [K03879; EC 7.1.1.2]
- ND3 (8690247): NADH dehydrogenase subunit 3 [K03880; EC 7.1.1.2]
- ND4 (8690249): NADH dehydrogenase subunit 4 [K03881; EC 7.1.1.2]
- ND4L (8690248): NADH dehydrogenase subunit 4L [K03882; EC 7.1.1.2]
- ND5 (8690250): NADH dehydrogenase subunit 5 [K03883; EC 7.1.1.2]
- ND6 (8690251): NADH dehydrogenase subunit 6 [K03884; EC 7.1.1.2]
- NDUFS1 (129522770): NADH-ubiquinone oxidoreductase 75 kDa subunit, mitochondrial [K03934; EC 7.1.1.2]
- NDUFS2 (129515347): NADH dehydrogenase [ubiquinone] iron-sulfur protein 2, mitochondrial [K03935; EC 7.1.1.2]
- NDUFS3 (129502501): NADH dehydrogenase [ubiquinone] iron-sulfur protein 3, mitochondrial [K03936; EC 7.1.1.2]
- NDUFS4 (129509375): NADH dehydrogenase [ubiquinone] iron-sulfur protein 4, mitochondrial [K03937]
- 129519941: NADH dehydrogenase [ubiquinone] iron-sulfur protein 4, mitochondrial-like [K03937]
- NDUFS5 (129520872): NADH dehydrogenase [ubiquinone] iron-sulfur protein 5 [K03938]
- NDUFS6 (129498876): NADH dehydrogenase [ubiquinone] iron-sulfur protein 6, mitochondrial [K03939]
- NDUFS7 (129521661): NADH dehydrogenase [ubiquinone] iron-sulfur protein 7, mitochondrial [K03940; EC 7.1.1.2]
- NDUFS8 (129501962): NADH dehydrogenase [ubiquinone] iron-sulfur protein 8, mitochondrial isoform X1 [K03941; EC 7.1.1.2]
- NDUFV1 (129503083): NADH dehydrogenase [ubiquinone] flavoprotein 1, mitochondrial [K03942; EC 7.1.1.2]
- NDUFV2 (129508699): NADH dehydrogenase [ubiquinone] flavoprotein 2, mitochondrial [K03943; EC 7.1.1.2]
- 129496000: LOW QUALITY PROTEIN: uncharacterized protein LOC129496000 [K03944]
- NDUFV3 (129502163): NADH dehydrogenase [ubiquinone] flavoprotein 3, mitochondrial isoform X1 [K03944]
- 129509004: LOW QUALITY PROTEIN: NADH dehydrogenase [ubiquinone] 1 alpha subcomplex subunit 1-like [K03945]
- NDUFA1 (129518265): NADH dehydrogenase [ubiquinone] 1 alpha subcomplex subunit 1 [K03945]
- 129510084: NADH dehydrogenase [ubiquinone] 1 alpha subcomplex subunit 2-like [K03946]
- NDUFA2 (129514260): NADH dehydrogenase [ubiquinone] 1 alpha subcomplex subunit 2 [K03946]
- NDUFA3 (129500932): NADH dehydrogenase [ubiquinone] 1 alpha subcomplex subunit 3 [K03947]
- 129516053: NADH dehydrogenase [ubiquinone] 1 alpha subcomplex subunit 3-like [K03947]
- 129521197: NADH dehydrogenase [ubiquinone] 1 alpha subcomplex subunit 3-like [K03947]
- 129494510: cytochrome c oxidase subunit NDUFA4-like [K03948]
- 129494624: cytochrome c oxidase subunit NDUFA4-like [K03948]
- COXFA4 (129503020): cytochrome c oxidase subunit NDUFA4 [K03948]
- 129506342: cytochrome c oxidase subunit NDUFA4-like [K03948]
- 129511392: cytochrome c oxidase subunit NDUFA4-like [K03948]
- COXFA4L2 (129511553): NADH dehydrogenase [ubiquinone] 1 alpha subcomplex subunit 4-like 2 [K03948]
- 129513361: cytochrome c oxidase subunit NDUFA4-like [K03948]
- 129521225: LOW QUALITY PROTEIN: cytochrome c oxidase subunit NDUFA4-like [K03948]
- NDUFA5 (129498109): NADH dehydrogenase [ubiquinone] 1 alpha subcomplex subunit 5 isoform X1 [K03949]
- 129499056: NADH dehydrogenase [ubiquinone] 1 alpha subcomplex subunit 5-like [K03949]
- 129508091: NADH dehydrogenase [ubiquinone] 1 alpha subcomplex subunit 5 [K03949]
- 129509859: NADH dehydrogenase [ubiquinone] 1 alpha subcomplex subunit 5-like [K03949]
- 129513410: NADH dehydrogenase [ubiquinone] 1 alpha subcomplex subunit 5-like [K03949]
- NDUFA6 (129511720): NADH dehydrogenase [ubiquinone] 1 alpha subcomplex subunit 6 [K03950]
- NDUFA7 (129522012): NADH dehydrogenase [ubiquinone] 1 alpha subcomplex subunit 7 [K03951]
- NDUFA8 (129516722): NADH dehydrogenase [ubiquinone] 1 alpha subcomplex subunit 8 [K03952]
- NDUFA9 (129503435): NADH dehydrogenase [ubiquinone] 1 alpha subcomplex subunit 9, mitochondrial isoform X1 [K03953]
- 129521758: NADH dehydrogenase [ubiquinone] 1 alpha subcomplex subunit 9, mitochondrial-like [K03953]
- NDUFA10 (129493906): NADH dehydrogenase [ubiquinone] 1 alpha subcomplex subunit 10, mitochondrial [K03954]
- NDUFAB1 (129519296): acyl carrier protein, mitochondrial [K03955]
- 129504115: NADH dehydrogenase [ubiquinone] 1 alpha subcomplex subunit 11-like [K03956]
- NDUFA11 (129521377): LOW QUALITY PROTEIN: NADH dehydrogenase [ubiquinone] 1 alpha subcomplex subunit 11 [K03956]
- NDUFB2 (129516190): NADH dehydrogenase [ubiquinone] 1 beta subcomplex subunit 2, mitochondrial [K03958]
- 129518682: NADH dehydrogenase [ubiquinone] 1 beta subcomplex subunit 2, mitochondrial-like [K03958]
- NDUFB3 (129522803): NADH dehydrogenase [ubiquinone] 1 beta subcomplex subunit 3 [K03959]
- NDUFB4 (129503594): NADH dehydrogenase [ubiquinone] 1 beta subcomplex subunit 4 [K03960]
- NDUFB5 (129498921): NADH dehydrogenase [ubiquinone] 1 beta subcomplex subunit 5, mitochondrial [K03961]
- NDUFB6 (129494756): NADH dehydrogenase [ubiquinone] 1 beta subcomplex subunit 6 [K03962]
- NDUFB7 (129522449): NADH dehydrogenase [ubiquinone] 1 beta subcomplex subunit 7 [K03963]
- NDUFB8 (129493660): NADH dehydrogenase [ubiquinone] 1 beta subcomplex subunit 8, mitochondrial [K03964]
- NDUFB9 (129502473): NADH dehydrogenase [ubiquinone] 1 beta subcomplex subunit 9 [K03965]
- 129507967: NADH dehydrogenase [ubiquinone] 1 beta subcomplex subunit 10-like [K03966]
- NDUFB10 (129519719): NADH dehydrogenase [ubiquinone] 1 beta subcomplex subunit 10 [K03966]
- 129503595: NADH dehydrogenase [ubiquinone] 1 subunit C1, mitochondrial-like [K03967]
- NDUFC1 (129504424): NADH dehydrogenase [ubiquinone] 1 subunit C1, mitochondrial [K03967]
- NDUFC2 (129506735): NADH dehydrogenase [ubiquinone] 1 subunit C2 [K03968]
- DRD1 (129509757): D(1A) dopamine receptor [K04144]
- DRD2 (129497515): D(2) dopamine receptor isoform X1 [K04145]
- GPR37 (129498097): prosaposin receptor GPR37 [K04243]
- ADORA2A (129508049): adenosine receptor A2a [K04266]
- PRKACB (129519960): cAMP-dependent protein kinase catalytic subunit beta isoform X1 [K04345; EC 2.7.11.11]
- PRKACA (129521768): cAMP-dependent protein kinase catalytic subunit alpha isoform X1 [K04345; EC 2.7.11.11]
- ATF4 (129511576): cyclic AMP-dependent transcription factor ATF-4 [K04374]
- MAPT (129507366): microtubule-associated protein tau isoform X1 [K04380]
- CASP9 (129513406): caspase-9 [K04399; EC 3.4.22.62]
- MAP3K5 (129509222): LOW QUALITY PROTEIN: mitogen-activated protein kinase kinase kinase 5 [K04426; EC 2.7.11.25]
- MAPK9 (129494670): mitogen-activated protein kinase 9 isoform X1 [K04440; EC 2.7.11.24]
- MAPK10 (129501796): mitogen-activated protein kinase 10 isoform X1 [K04440; EC 2.7.11.24]
- MAPK8 (129522825): mitogen-activated protein kinase 8 isoform X1 [K04440; EC 2.7.11.24]
- TP53 (129497070): cellular tumor antigen p53 isoform X1 [K04451]
- DDIT3 (129511473): DNA damage-inducible transcript 3 protein [K04452]
- CAMK2G (129509461): calcium/calmodulin-dependent protein kinase type II subunit gamma isoform X1 [K04515; EC 2.7.11.17]
- CAMK2A (129509507): calcium/calmodulin-dependent protein kinase type II subunit alpha isoform X1 [K04515; EC 2.7.11.17]
- CAMK2B (129515997): calcium/calmodulin-dependent protein kinase type II subunit beta isoform X1 [K04515; EC 2.7.11.17]
- CAMK2D (129521159): calcium/calmodulin-dependent protein kinase type II subunit delta isoform X1 [K04515; EC 2.7.11.17]
- SNCA (129501829): alpha-synuclein [K04528]
- 129502499: ubiquitin-conjugating enzyme E2 L3-like [K04552; EC 2.3.2.23]
- UBE2L3 (129507957): ubiquitin-conjugating enzyme E2 L3 isoform X1 [K04552; EC 2.3.2.23]
- 129509257: ubiquitin-conjugating enzyme E2 L3 [K04552; EC 2.3.2.23]
- UBE2L6 (129494405): ubiquitin/ISG15-conjugating enzyme E2 L6 isoform X1 [K04553; EC 2.3.2.23]
- UBE2J2 (129497425): ubiquitin-conjugating enzyme E2 J2 [K04554; EC 2.3.2.23]
- UBE2G2 (129501993): ubiquitin-conjugating enzyme E2 G2 isoform X1 [K04555; EC 2.3.2.23]
- PRKN (129501049): E3 ubiquitin-protein ligase parkin isoform X1 [K04556; EC 2.3.2.31]
- SEPTIN5 (129508093): septin-5 isoform X1 [K04557]
- SNCAIP (129494907): synphilin-1 isoform X1 [K04558]
- SOD1 (129502030): superoxide dismutase [Cu-Zn] [K04565; EC 1.15.1.1]
- BCL2L1 (129496481): bcl-2-like protein 1 [K04570]
- GNAI1 (129494269): guanine nucleotide-binding protein G(i) subunit alpha-1 [K04630]
- GNAI3 (129519569): guanine nucleotide-binding protein G(i) subunit alpha-3 [K04630]
- GNAI2 (129522106): guanine nucleotide-binding protein G(i) subunit alpha-2 [K04630]
- GNAS (129497792): guanine nucleotide-binding protein G(s) subunit alpha isoforms XLas isoform X1 [K04632]
- 129497848: guanine nucleotide-binding protein G(s) subunit alpha [K04632]
- 129512833: guanine nucleotide-binding protein G(s) subunit alpha [K04632]
- GNAL (129508633): LOW QUALITY PROTEIN: guanine nucleotide-binding protein G(olf) subunit alpha [K04633]
- ITPR1 (129521608): inositol 1,4,5-trisphosphate receptor type 1 isoform X1 [K04958]
- ITPR2 (129505465): inositol 1,4,5-trisphosphate receptor type 2 [K04959]
- ITPR3 (129512495): inositol 1,4,5-trisphosphate receptor type 3 isoform X1 [K04960]
- RYR3 (129504130): ryanodine receptor 3 [K04963]
- SLC6A3 (129498894): sodium-dependent dopamine transporter [K05036]
- UCHL1 (129510393): ubiquitin carboxyl-terminal hydrolase isozyme L1 [K05611; EC 3.4.19.12]
- NFE2L2 (129498775): nuclear factor erythroid 2-related factor 2 isoform X1 [K05638]
- PARK7 (129497193): Parkinson disease protein 7 [K05687; EC 3.5.1.124]
- PINK1 (129513725): serine/threonine-protein kinase PINK1, mitochondrial [K05688; EC 2.7.11.1]
- VDAC1 (129495115): voltage-dependent anion-selective channel protein 1 [K05862]
- SLC25A4 (129503580): ADP/ATP translocase 1 [K05863]
- SLC25A31 (129504390): ADP/ATP translocase 4 [K05863]
- SLC25A5 (129517475): ADP/ATP translocase 2 [K05863]
- SLC25A6 (129518875): ADP/ATP translocase 3 [K05863]
- MFN2 (129513732): mitofusin-2 [K06030; EC 3.6.5.-]
- ADRM1 (129498625): proteasomal ubiquitin receptor ADRM1 [K06691]
- PSMD9 (129508077): 26S proteasome non-ATPase regulatory subunit 9 [K06693]
- TUBA8 (129503404): tubulin alpha-8 chain [K07374]
- 129505966: tubulin alpha-8 chain [K07374]
- 129506205: tubulin alpha-1A chain-like [K07374]
- 129507883: tubulin alpha-3 chain isoform X1 [K07374]
- 129508060: tubulin alpha-3 chain [K07374]
- TUBAL3 (129514115): tubulin alpha chain-like 3 [K07374]
- 129517335: tubulin alpha-1B chain [K07374]
- 129517394: tubulin alpha-1A chain [K07374]
- 129517395: tubulin alpha-1C chain [K07374]
- TUBA4A (129522834): tubulin alpha-4A chain [K07374]
- 129522967: tubulin alpha-1B chain-like [K07374]
- TUBB1 (129495197): tubulin beta-1 chain [K07375]
- TUBB3 (129497915): tubulin beta-3 chain [K07375]
- TUBB2A (129507825): tubulin beta-2A chain [K07375]
- 129507900: tubulin beta-2B chain [K07375]
- TUBB8B (129508836): LOW QUALITY PROTEIN: tubulin beta 8B [K07375]
- TUBB6 (129509114): tubulin beta-6 chain [K07375]
- TUBB (129512560): tubulin beta chain [K07375]
- TUBB4B (129514811): tubulin beta-4B chain isoform X1 [K07375]
- TUBB4A (129521506): tubulin beta-4A chain [K07375]
- ADCY5 (129503910): adenylate cyclase type 5 [K08045; EC 4.6.1.1]
- SLC18A1 (129493778): MFS transporter, DHA1 family, solute carrier family 18 (vesicular amine transporter), member A1/2 [K08155]
- SLC18A2 (129523442): MFS transporter, DHA1 family, solute carrier family 18 (vesicular amine transporter), member A1/2 [K08155]
- HTRA2 (129501268): serine protease HTRA2, mitochondrial [K08669; EC 3.4.21.108]
- 129502969: cytochrome c [K08738]
- 129506647: cytochrome c [K08738]
- 129515281: cytochrome c [K08738]
- 129518214: cytochrome c [K08738]
- UBB (129497617): polyubiquitin-B [K08770]
- UBC (129507547): ubiquitin B/C [K08770]
- LRRK2 (129505565): leucine-rich repeat serine/threonine-protein kinase 2 [K08844; EC 2.7.11.1]
- ERN1 (129506702): serine/threonine-protein kinase/endoribonuclease IRE1 isoform X1 [K08852; EC 2.7.11.1, 3.1.26.-]
- EIF2AK3 (129511084): eukaryotic translation initiation factor 2-alpha kinase 3 [K08860; EC 2.7.11.1]
- XBP1 (129508383): LOW QUALITY PROTEIN: X-box-binding protein 1 [K09027]
- ATF6 (129515280): cyclic AMP-dependent transcription factor ATF-6 alpha isoform X1 [K09054]
- TRAP1 (129519297): heat shock protein 75 kDa, mitochondrial [K09488]
- HSPA5 (129505834): endoplasmic reticulum chaperone BiP [K09490; EC 5.6.1.10]
- PPIF (129509841): peptidyl-prolyl cis-trans isomerase F, mitochondrial [K09565; EC 5.2.1.8]
- 129495533: kinesin heavy chain isoform X1 [K10396; EC 5.6.1.3]
- KIF5A (129511795): LOW QUALITY PROTEIN: kinesin heavy chain [K10396; EC 5.6.1.3]
- 129514572: kinesin heavy chain isoform X1 [K10396; EC 5.6.1.3]
- KIF5B (129515585): kinesin-1 heavy chain [K10396; EC 5.6.1.3]
- KLC1 (129496051): kinesin light chain 1 isoform X1 [K10407]
- KLC3 (129500514): kinesin light chain 3 isoform X1 [K10407]
- KLC2 (129501185): kinesin light chain 2 [K10407]
- KLC4 (129512815): kinesin light chain 4 [K10407]
- 129508832: kelch-like ECH-associated protein 1 [K10456]
- KEAP1 (129521540): kelch-like ECH-associated protein 1 [K10456]
- UBE2G1 (129496795): ubiquitin-conjugating enzyme E2 G1 [K10575; EC 2.3.2.23]
- UBE2J1 (129512894): ubiquitin-conjugating enzyme E2 J1 [K10578; EC 2.3.2.23]
- UBA7 (129522373): ubiquitin-like modifier-activating enzyme 7 isoform X1 [K10698; EC 6.2.1.45]
- SEM1 (129498270): 26S proteasome complex subunit SEM1 [K10881]
- 129504638: 26S proteasome complex subunit SEM1-like [K10881]
- NDUFB11 (129517809): NADH dehydrogenase [ubiquinone] 1 beta subcomplex subunit 11, mitochondrial [K11351]
- NDUFA12 (129516999): NADH dehydrogenase [ubiquinone] 1 alpha subcomplex subunit 12 isoform X1 [K11352]
- NDUFA13 (129521333): NADH dehydrogenase [ubiquinone] 1 alpha subcomplex subunit 13 [K11353]
- SLC39A1 (129508584): solute carrier family 39 (zinc transporter), member 1/2/3 [K14709]
- SLC39A2 (129520504): solute carrier family 39 (zinc transporter), member 1/2/3 [K14709]
- SLC39A3 (129521334): solute carrier family 39 (zinc transporter), member 1/2/3 [K14709]
- SLC39A4 (129502414): solute carrier family 39 (zinc transporter), member 4 [K14710]
- SLC39A5 (129511903): solute carrier family 39 (zinc transporter), member 5 [K14711]
- SLC39A6 (129508842): solute carrier family 39 (zinc transporter), member 6 [K14712]
- SLC39A7 (129512543): solute carrier family 39 (zinc transporter), member 7 [K14713]
- SLC39A8 (129521209): solute carrier family 39 (zinc transporter), member 8 [K14714]
- SLC39A9 (129496194): solute carrier family 39 (zinc transporter), member 9 [K14715]
- SLC39A10 (129522947): solute carrier family 39 (zinc transporter), member 10 [K14716]
- SLC39A11 (129513537): solute carrier family 39 (zinc transporter), member 11 [K14717]
- SLC39A13 (129503040): solute carrier family 39 (zinc transporter), member 13 [K14719]
- SLC39A14 (129493553): solute carrier family 39 (zinc transporter), member 14 [K14720]
- VDAC2 (129509516): LOW QUALITY PROTEIN: voltage-dependent anion-selective channel protein 2 [K15040]
- VDAC3 (129516170): voltage-dependent anion-selective channel protein 3 [K15041]
- MCU (129509961): LOW QUALITY PROTEIN: calcium uniporter protein, mitochondrial [K20858]
- DUSP1 (129509959): dual specificity protein phosphatase 1 [K21278; EC 3.1.3.16, 3.1.3.48]
- MFN1 (129498347): mitofusin-1 [K21356; EC 3.6.5.-]
- SLC11A2 (129517289): natural resistance-associated macrophage protein 2 [K21398]
